Organism: Bacteriovorax stolpii DSM 12778, genome GCF_002872415.1 (Bdellovibrionota); 1 of 12 orthologous groups of one pathway present.

- MoaA, GTP 3',8-cyclase MoaA (COG2896; EC 4.1.99.22): C0V70_RS17605 (WP_102245176.1, 462 aa), C0V70_RS17915 (WP_102245237.1, 405 aa)
  GTP + AH2 + S-adenosyl-L-methionine = (8S)-3',8-cyclo-7,8-dihydroguanosine 5'-triphosphate + 5'-deoxyadenosine + L-methionine + A + H(+)
Not found in this genome: ModA (COG0725), ModB (COG4149), ModC (COG4148), MoaC (COG0315), MoaE (COG0314), MoaD (COG1977), MobA (COG0746), MobB (COG1763), ThiF (COG0476), MoeA (COG0303), MoaB (COG0521)

Pathway or system: Molybdopterin biosynthesis.
